L-serine biosynthesis in Aspergillus clavatus NRRL 1

Class: Amino-acid biosynthesis. Proteins placed by automatic annotation (unreviewed entries).

Sub-pathway: L-serine from 3-phospho-D-glycerate
Step 1 of 3: phosphoglycerate dehydrogenase (EC 1.1.1.95); 2-oxoglutarate reductase (EC 1.1.1.399). Genes: ACLA_008800 (A1C9P2)
  (2R)-3-phosphoglycerate + NAD(+) = 3-phosphooxypyruvate + NADH + H(+) [RHEA:12641]
  (R)-2-hydroxyglutarate + NAD(+) = 2-oxoglutarate + NADH + H(+) [RHEA:49612]
Step 2 of 3: phosphoserine transaminase (EC 2.6.1.52). Genes: ACLA_095570 (A1CM37)
  O-phospho-L-serine + 2-oxoglutarate = 3-phosphooxypyruvate + L-glutamate [RHEA:14329]
  4-(phosphooxy)-L-threonine + 2-oxoglutarate = (R)-3-hydroxy-2-oxo-4-phosphooxybutanoate + L-glutamate [RHEA:16573]

Not placed at a step:
Other members. Genes: ACLA_034500 (A1CJC3)
